Vesicle trafficking > post-Golgi trafficking > target membrane fusion > regulation
Setaria viridis, MapMan bin assignment (PLAZA 5.0)

Identifier: 22.3.5.2
Parent bin: Vesicle trafficking > post-Golgi trafficking > target membrane fusion
Child terms with annotated genes: Vesicle trafficking > post-Golgi trafficking > target membrane fusion > regulation > regulatory protein (VPS45) (1); Vesicle trafficking > post-Golgi trafficking > target membrane fusion > regulation > tethering factor (TNO1) (1); Vesicle trafficking > post-Golgi trafficking > target membrane fusion > regulation > regulatory protein (TMS) (2); Vesicle trafficking > post-Golgi trafficking > target membrane fusion > regulation > regulatory ATPase (NSF/SEC18) (2); Vesicle trafficking > post-Golgi trafficking > target membrane fusion > regulation > regulatory protein (alpha-SNAP/SEC17) (2)

Vesicle trafficking > post-Golgi trafficking > target membrane fusion > regulation > regulatory protein (VPS45) (1):
- LOC117839518 (vacuolar protein sorting-associated protein 45 homolog)

Vesicle trafficking > post-Golgi trafficking > target membrane fusion > regulation > tethering factor (TNO1) (1):
LOC117860401

Vesicle trafficking > post-Golgi trafficking > target membrane fusion > regulation > regulatory protein (TMS) (2):
- LOC117842936 (uncharacterized LOC117842936)
- LOC117865747 (uncharacterized LOC117865747)

Vesicle trafficking > post-Golgi trafficking > target membrane fusion > regulation > regulatory ATPase (NSF/SEC18) (2):
LOC117849459 LOC117857385

Vesicle trafficking > post-Golgi trafficking > target membrane fusion > regulation > regulatory protein (alpha-SNAP/SEC17) (2):
- LOC117861091 (alpha-soluble NSF attachment protein 2)
- LOC117836558 (alpha-soluble NSF attachment protein 2)
